S-adenosyl-L-methionine biosynthesis in Actinomyces gaoshouyii

Class: Amino-acid biosynthesis. Proteins placed by automatic annotation (unreviewed entries).

Sub-pathway: S-adenosyl-L-methionine from L-methionine
Step 1 of 1: methionine adenosyltransferase (EC 2.5.1.6). Genes: metK (GCM10011612_11620, A0A8H9HD95)
  L-methionine + ATP + H2O = S-adenosyl-L-methionine + phosphate + diphosphate [RHEA:21080]
